Hydrogen sulfide biosynthesis in Streptomyces solincola

Class: Sulfur metabolism. Proteins placed by automatic annotation (unreviewed entries).

Sub-pathway: sulfite from sulfate
Step 2 of 3: adenylyl-sulfate kinase (EC 2.7.1.25). Genes: cysC (C6N75_11905, A0A2S9PX57), cysC (C6N75_11955, A0A2S9PXB1)
  adenosine 5'-phosphosulfate + ATP = 3'-phosphoadenylyl sulfate + ADP + H(+) [RHEA:24152]
